seed germination protein turnover

Organism: Escherichia coli Nissle 1917
Source: ECOL316435-WGSCyc 22.0 (computationally predicted pathway/genome database)

Identifier: PWY-6018
Pathway class: Protein Degradation
Evidence: computational

Steps:
1. a peptide + H2O => a proteinogenic amino acid + a peptide (EC 3.4.11.1; 3.4.11.1-RXN)
   enzyme: DJ-1/YajL/PfpI superfamily, includes chaperone protein YajL (former ThiJ), parkinsonism-associated protein DJ-1, peptidases PfpI, Hsp31, encoded by GNBM-1542
   enzyme: Cytosol aminopeptidase PepA, encoded by GNBM-2838

Genes (2): GNBM-1542, GNBM-2838
